Organism: Botrytis tulipae. Proteins placed by automatic annotation (unreviewed entries).

Sub-pathway: acetyl-CoA from acetate
Step 1 of 2: acetate kinase (EC 2.7.2.1). Genes: BTUL_0097g00290 (A0A4Z1ET15)
  acetate + ATP = acetyl phosphate + ADP [RHEA:11352]

Pathway: acetyl-CoA biosynthesis (metabolic intermediate biosynthesis) in Botrytis tulipae.
